FMN biosynthesis in Salegentibacter flavus

Class: Cofactor biosynthesis. Proteins placed by automatic annotation (unreviewed entries).

Sub-pathway: FMN from riboflavin (ATP route)
Step 1 of 1: riboflavin kinase (EC 2.7.1.26); FAD synthase (EC 2.7.7.2). Genes: SAMN05660413_00056 (A0A1I4XIA8)
  riboflavin + ATP = FMN + ADP + H(+) [RHEA:14357]
  FMN + ATP + H(+) = FAD + diphosphate [RHEA:17237]
